Regulon: glysoja_009790 targets
Species: Glycine soja
Database: PlantRegMap
Method: promoter scan with the factor's binding motif, no further support

Genes with the motif in their promoter (1630):
glysoja_000081, glysoja_000129, glysoja_000239, glysoja_000301, glysoja_000400, glysoja_000447, glysoja_000578, glysoja_000627, glysoja_000669, glysoja_000674, glysoja_000693, glysoja_000694, glysoja_000717, glysoja_000734, glysoja_000743, glysoja_000784, glysoja_000801, glysoja_000812, glysoja_000835, glysoja_000853, glysoja_001012, glysoja_001037, glysoja_001139, glysoja_001184, glysoja_001224,
glysoja_001258, glysoja_001263, glysoja_001307, glysoja_001342, glysoja_001365, glysoja_001368, glysoja_001443, glysoja_001462, glysoja_001470, glysoja_001486, glysoja_001496, glysoja_001501, glysoja_001548, glysoja_001549, glysoja_001560, glysoja_001595, glysoja_001623, glysoja_001626, glysoja_001654, glysoja_001731, glysoja_001805, glysoja_001806, glysoja_001812, glysoja_001850, glysoja_001878,
glysoja_001919, glysoja_001977, glysoja_001990, glysoja_002023, glysoja_002136, glysoja_002184, glysoja_002194, glysoja_002204, glysoja_002219, glysoja_002250, glysoja_002256, glysoja_002356, glysoja_002376, glysoja_002473, glysoja_002484, glysoja_002488, glysoja_002516, glysoja_002534, glysoja_002554, glysoja_002585, glysoja_002698, glysoja_002773, glysoja_002787, glysoja_002797, glysoja_002824,
glysoja_002880, glysoja_002945, glysoja_003002, glysoja_003017, glysoja_003067, glysoja_003075, glysoja_003088, glysoja_003113, glysoja_003115, glysoja_003218, glysoja_003280, glysoja_003345, glysoja_003445, glysoja_003568, glysoja_003577, glysoja_003582, glysoja_003620, glysoja_003672, glysoja_003711, glysoja_003752, glysoja_003785, glysoja_003805, glysoja_003823, glysoja_003854, glysoja_003863,
glysoja_003916, glysoja_003919, glysoja_003976, glysoja_003993, glysoja_004005, glysoja_004022, glysoja_004052, glysoja_004060, glysoja_004095, glysoja_004096, glysoja_004101, glysoja_004175, glysoja_004188, glysoja_004217, glysoja_004235, glysoja_004254, glysoja_004255, glysoja_004284, glysoja_004286, glysoja_004299, glysoja_004359, glysoja_004402, glysoja_004410, glysoja_004446, glysoja_004524,
glysoja_004576, glysoja_004611, glysoja_004612, glysoja_004659, glysoja_004687, glysoja_004700, glysoja_004769, glysoja_004789, glysoja_004821, glysoja_004851, glysoja_004858, glysoja_004908, glysoja_004932, glysoja_005011, glysoja_005024, glysoja_005051, glysoja_005087, glysoja_005133, glysoja_005160, glysoja_005185, glysoja_005188, glysoja_005242, glysoja_005300, glysoja_005301, glysoja_005332,
glysoja_005351, glysoja_005380, glysoja_005384, glysoja_005385, glysoja_005401, glysoja_005479, glysoja_005487, glysoja_005506, glysoja_005584, glysoja_005622, glysoja_005680, glysoja_005723, glysoja_005785, glysoja_005819, glysoja_005928, glysoja_005985, glysoja_005993, glysoja_006015, glysoja_006028, glysoja_006030, glysoja_006109, glysoja_006199, glysoja_006278, glysoja_006358, glysoja_006359,
glysoja_006398, glysoja_006482, glysoja_006523, glysoja_006532, glysoja_006538, glysoja_006566, glysoja_006577, glysoja_006597, glysoja_006616, glysoja_006636, glysoja_006648, glysoja_006663, glysoja_006674, glysoja_006702, glysoja_006765, glysoja_006838, glysoja_006962, glysoja_007107, glysoja_007152, glysoja_007160, glysoja_007200, glysoja_007221, glysoja_007237, glysoja_007305, glysoja_007324,
glysoja_007346, glysoja_007362, glysoja_007375, glysoja_007383, glysoja_007434, glysoja_007435, glysoja_007445, glysoja_007453, glysoja_007466, glysoja_007467, glysoja_007483, glysoja_007502, glysoja_007507, glysoja_007525, glysoja_007528, glysoja_007536, glysoja_007548, glysoja_007576, glysoja_007581, glysoja_007631, glysoja_007721, glysoja_007755, glysoja_007770, glysoja_007792, glysoja_007800,
glysoja_007806, glysoja_007826, glysoja_007828, glysoja_007846, glysoja_007856, glysoja_007864, glysoja_007873, glysoja_007874, glysoja_007887, glysoja_007898, glysoja_007944, glysoja_007967, glysoja_007995, glysoja_008005, glysoja_008027, glysoja_008079, glysoja_008085, glysoja_008103, glysoja_008112, glysoja_008113, glysoja_008120, glysoja_008136, glysoja_008147, glysoja_008149, glysoja_008243,
glysoja_008249, glysoja_008297, glysoja_008351, glysoja_008391, glysoja_008458, glysoja_008487, glysoja_008559, glysoja_008623, glysoja_008656, glysoja_008669, glysoja_008671, glysoja_008708, glysoja_008710, glysoja_008716, glysoja_008721, glysoja_008752, glysoja_008757, glysoja_008762, glysoja_008766, glysoja_008789, glysoja_008797, glysoja_008814, glysoja_008868, glysoja_008917, glysoja_008963,
glysoja_008966, glysoja_008967, glysoja_008979, glysoja_009042, glysoja_009052, glysoja_009073, glysoja_009074, glysoja_009100, glysoja_009118, glysoja_009132, glysoja_009140, glysoja_009243, glysoja_009280, glysoja_009304, glysoja_009368, glysoja_009430, glysoja_009454, glysoja_009458, glysoja_009606, glysoja_009607, glysoja_009619, glysoja_009688, glysoja_009709, glysoja_009725, glysoja_009741,
glysoja_009753, glysoja_009754, glysoja_009810, glysoja_009813, glysoja_009852, glysoja_009855, glysoja_009861, glysoja_009871, glysoja_009910, glysoja_009915, glysoja_009958, glysoja_009973, glysoja_010006, glysoja_010012, glysoja_010017, glysoja_010062, glysoja_010065, glysoja_010075, glysoja_010080, glysoja_010121, glysoja_010171, glysoja_010179, glysoja_010180, glysoja_010188, glysoja_010239,
glysoja_010240, glysoja_010243, glysoja_010253, glysoja_010264, glysoja_010266, glysoja_010441, glysoja_010458, glysoja_010536, glysoja_010590, glysoja_010602, glysoja_010641, glysoja_010646, glysoja_010678, glysoja_010680, glysoja_010703, glysoja_010754, glysoja_010762, glysoja_010883, glysoja_010934, glysoja_010973, glysoja_011014, glysoja_011041, glysoja_011077, glysoja_011175, glysoja_011187,
glysoja_011192, glysoja_011209, glysoja_011267, glysoja_011317, glysoja_011346, glysoja_011374, glysoja_011384, glysoja_011418, glysoja_011431, glysoja_011432, glysoja_011470, glysoja_011479, glysoja_011555, glysoja_011636, glysoja_011638, glysoja_011727, glysoja_011732, glysoja_011740, glysoja_011748, glysoja_011766, glysoja_011873, glysoja_011879, glysoja_011883, glysoja_011946, glysoja_011959,
glysoja_012020, glysoja_012053, glysoja_012116, glysoja_012122, glysoja_012199, glysoja_012216, glysoja_012304, glysoja_012307, glysoja_012314, glysoja_012444, glysoja_012452, glysoja_012459, glysoja_012517, glysoja_012573, glysoja_012627, glysoja_012677, glysoja_012706, glysoja_012721, glysoja_012727, glysoja_012837, glysoja_012845, glysoja_012888, glysoja_012891, glysoja_012921, glysoja_013039,
glysoja_013086, glysoja_013119, glysoja_013131, glysoja_013160, glysoja_013182, glysoja_013289, glysoja_013332, glysoja_013461, glysoja_013515, glysoja_013519, glysoja_013549, glysoja_013643, glysoja_013696, glysoja_013760, glysoja_013767, glysoja_013860, glysoja_013861, glysoja_013871, glysoja_013872, glysoja_013893, glysoja_013914, glysoja_013918, glysoja_013922, glysoja_013924, glysoja_013975,
glysoja_014025, glysoja_014105, glysoja_014108, glysoja_014121, glysoja_014140, glysoja_014201, glysoja_014239, glysoja_014247, glysoja_014276, glysoja_014325, glysoja_014339, glysoja_014349, glysoja_014377, glysoja_014417, glysoja_014522, glysoja_014558, glysoja_014586, glysoja_014670, glysoja_014816, glysoja_014847, glysoja_014902, glysoja_014914, glysoja_015000, glysoja_015009, glysoja_015035,
glysoja_015073, glysoja_015084, glysoja_015097, glysoja_015146, glysoja_015149, glysoja_015166, glysoja_015186, glysoja_015268, glysoja_015269, glysoja_015316, glysoja_015323, glysoja_015328, glysoja_015332, glysoja_015342, glysoja_015456, glysoja_015512, glysoja_015611, glysoja_015671, glysoja_015672, glysoja_015674, glysoja_015711, glysoja_015715, glysoja_015738, glysoja_015756, glysoja_015850,
glysoja_015948, glysoja_016009, glysoja_016010, glysoja_016037, glysoja_016079, glysoja_016114, glysoja_016118, glysoja_016151, glysoja_016193, glysoja_016194, glysoja_016213, glysoja_016300, glysoja_016357, glysoja_016364, glysoja_016462, glysoja_016472, glysoja_016576, glysoja_016604, glysoja_016646, glysoja_016695, glysoja_016725, glysoja_016864, glysoja_016865, glysoja_016869, glysoja_016961,
glysoja_017032, glysoja_017066, glysoja_017080, glysoja_017089, glysoja_017104, glysoja_017164, glysoja_017171, glysoja_017189, glysoja_017199, glysoja_017213, glysoja_017316, glysoja_017339, glysoja_017341, glysoja_017404, glysoja_017453, glysoja_017458, glysoja_017481, glysoja_017511, glysoja_017640, glysoja_017675, glysoja_017680, glysoja_017681, glysoja_017718, glysoja_017784, glysoja_017816,
glysoja_017840, glysoja_017865, glysoja_017927, glysoja_017975, glysoja_017999, glysoja_018026, glysoja_018032, glysoja_018079, glysoja_018119, glysoja_018203, glysoja_018244, glysoja_018272, glysoja_018447, glysoja_018495, glysoja_018609, glysoja_018715, glysoja_018716, glysoja_018780, glysoja_018797, glysoja_018818, glysoja_018999, glysoja_019004, glysoja_019053, glysoja_019072, glysoja_019073,
glysoja_019075, glysoja_019166, glysoja_019245, glysoja_019257, glysoja_019278, glysoja_019286, glysoja_019329, glysoja_019342, glysoja_019353, glysoja_019358, glysoja_019383, glysoja_019451, glysoja_019471, glysoja_019491, glysoja_019498, glysoja_019529, glysoja_019574, glysoja_019659, glysoja_019672, glysoja_019691, glysoja_019695, glysoja_019797, glysoja_019810, glysoja_019820, glysoja_019824,
glysoja_019863, glysoja_019901, glysoja_019940, glysoja_019956, glysoja_019981, glysoja_020001, glysoja_020019, glysoja_020058, glysoja_020060, glysoja_020087, glysoja_020110, glysoja_020208, glysoja_020216, glysoja_020226, glysoja_020282, glysoja_020294, glysoja_020299, glysoja_020312, glysoja_020351, glysoja_020447, glysoja_020478, glysoja_020503, glysoja_020537, glysoja_020587, glysoja_020649,
glysoja_020686, glysoja_020743, glysoja_020753, glysoja_020855, glysoja_020867, glysoja_020880, glysoja_020909, glysoja_020919, glysoja_020922, glysoja_020923, glysoja_020938, glysoja_020949, glysoja_020966, glysoja_020995, glysoja_021044, glysoja_021056, glysoja_021061, glysoja_021062, glysoja_021067, glysoja_021078, glysoja_021103, glysoja_021158, glysoja_021163, glysoja_021187, glysoja_021208,
glysoja_021217, glysoja_021324, glysoja_021396, glysoja_021408, glysoja_021443, glysoja_021515, glysoja_021610, glysoja_021622, glysoja_021636, glysoja_021652, glysoja_021714, glysoja_021735, glysoja_021792, glysoja_021853, glysoja_021879, glysoja_021898, glysoja_021948, glysoja_022000, glysoja_022035, glysoja_022070, glysoja_022084, glysoja_022091, glysoja_022112, glysoja_022120, glysoja_022124,
glysoja_022263, glysoja_022276, glysoja_022289, glysoja_022308, glysoja_022335, glysoja_022343, glysoja_022368, glysoja_022526, glysoja_022580, glysoja_022586, glysoja_022602, glysoja_022630, glysoja_022650, glysoja_022708, glysoja_022719, glysoja_022736, glysoja_022758, glysoja_022767, glysoja_022792, glysoja_022807, glysoja_022808, glysoja_022818, glysoja_022860, glysoja_022888, glysoja_022903,
glysoja_022919, glysoja_023031, glysoja_023084, glysoja_023118, glysoja_023136, glysoja_023203, glysoja_023247, glysoja_023283, glysoja_023306, glysoja_023330, glysoja_023337, glysoja_023373, glysoja_023398, glysoja_023399, glysoja_023520, glysoja_023550, glysoja_023553, glysoja_023571, glysoja_023631, glysoja_023637, glysoja_023721, glysoja_023729, glysoja_023740, glysoja_023746, glysoja_023779,
glysoja_023808, glysoja_023867, glysoja_023905, glysoja_023907, glysoja_023942, glysoja_023966, glysoja_023984, glysoja_024012, glysoja_024054, glysoja_024076, glysoja_024082, glysoja_024113, glysoja_024132, glysoja_024146, glysoja_024242, glysoja_024262, glysoja_024316, glysoja_024346, glysoja_024350, glysoja_024353, glysoja_024399, glysoja_024424, glysoja_024428, glysoja_024432, glysoja_024481,
glysoja_024482, glysoja_024569, glysoja_024632, glysoja_024668, glysoja_024682, glysoja_024713, glysoja_024715, glysoja_024718, glysoja_024737, glysoja_024738, glysoja_024782, glysoja_024784, glysoja_024851, glysoja_025000, glysoja_025039, glysoja_025063, glysoja_025069, glysoja_025076, glysoja_025086, glysoja_025089, glysoja_025096, glysoja_025161, glysoja_025256, glysoja_025267, glysoja_025302,
glysoja_025319, glysoja_025326, glysoja_025360, glysoja_025397, glysoja_025403, glysoja_025405, glysoja_025432, glysoja_025434, glysoja_025468, glysoja_025518, glysoja_025536, glysoja_025545, glysoja_025557, glysoja_025558, glysoja_025566, glysoja_025580, glysoja_025682, glysoja_025711, glysoja_025722, glysoja_025782, glysoja_025793, glysoja_025801, glysoja_025804, glysoja_025854, glysoja_026069,
glysoja_026080, glysoja_026099, glysoja_026111, glysoja_026133, glysoja_026141, glysoja_026152, glysoja_026235, glysoja_026270, glysoja_026308, glysoja_026309, glysoja_026324, glysoja_026340, glysoja_026433, glysoja_026438, glysoja_026454, glysoja_026540, glysoja_026673, glysoja_026723, glysoja_026725, glysoja_026727, glysoja_026732, glysoja_026749, glysoja_026768, glysoja_026773, glysoja_026789,
glysoja_026833, glysoja_026851, glysoja_026872, glysoja_026901, glysoja_026974, glysoja_027013, glysoja_027015, glysoja_027027, glysoja_027033, glysoja_027062, glysoja_027149, glysoja_027158, glysoja_027230, glysoja_027245, glysoja_027293, glysoja_027327, glysoja_027369, glysoja_027441, glysoja_027463, glysoja_027495, glysoja_027564, glysoja_027637, glysoja_027646, glysoja_027681, glysoja_027708,
glysoja_027711, glysoja_027712, glysoja_027714, glysoja_027729, glysoja_027753, glysoja_027760, glysoja_027794, glysoja_027854, glysoja_027880, glysoja_027895, glysoja_027953, glysoja_027965, glysoja_028002, glysoja_028008, glysoja_028057, glysoja_028077, glysoja_028133, glysoja_028150, glysoja_028168, glysoja_028176, glysoja_028268, glysoja_028293, glysoja_028306, glysoja_028313, glysoja_028318,
glysoja_028355, glysoja_028372, glysoja_028379, glysoja_028417, glysoja_028422, glysoja_028444, glysoja_028455, glysoja_028513, glysoja_028516, glysoja_028537, glysoja_028540, glysoja_028581, glysoja_028611, glysoja_028659, glysoja_028715, glysoja_028758, glysoja_028766, glysoja_028798, glysoja_028836, glysoja_028887, glysoja_028920, glysoja_028985, glysoja_029024, glysoja_029046, glysoja_029050,
glysoja_029091, glysoja_029096, glysoja_029103, glysoja_029106, glysoja_029107, glysoja_029108, glysoja_029119, glysoja_029125, glysoja_029196, glysoja_029277, glysoja_029285, glysoja_029391, glysoja_029404, glysoja_029444, glysoja_029457, glysoja_029467, glysoja_029470, glysoja_029505, glysoja_029509, glysoja_029546, glysoja_029570, glysoja_029615, glysoja_029627, glysoja_029646, glysoja_029651,
glysoja_029711, glysoja_029760, glysoja_029804, glysoja_029816, glysoja_029836, glysoja_029863, glysoja_029901, glysoja_029953, glysoja_029959, glysoja_029966, glysoja_030011, glysoja_030022, glysoja_030107, glysoja_030133, glysoja_030223, glysoja_030307, glysoja_030329, glysoja_030356, glysoja_030375, glysoja_030379, glysoja_030383, glysoja_030386, glysoja_030420, glysoja_030426, glysoja_030449,
glysoja_030544, glysoja_030665, glysoja_030734, glysoja_030743, glysoja_030748, glysoja_030769, glysoja_030881, glysoja_030917, glysoja_030929, glysoja_030966, glysoja_030995, glysoja_030998, glysoja_031021, glysoja_031046, glysoja_031048, glysoja_031067, glysoja_031097, glysoja_031101, glysoja_031111, glysoja_031143, glysoja_031191, glysoja_031302, glysoja_031339, glysoja_031350, glysoja_031377,
glysoja_031382, glysoja_031410, glysoja_031411, glysoja_031422, glysoja_031427, glysoja_031463, glysoja_031466, glysoja_031481, glysoja_031514, glysoja_031536, glysoja_031545, glysoja_031584, glysoja_031620, glysoja_031621, glysoja_031665, glysoja_031688, glysoja_031725, glysoja_031835, glysoja_031885, glysoja_031887, glysoja_031890, glysoja_031894, glysoja_031901, glysoja_031911, glysoja_032010,
glysoja_032012, glysoja_032034, glysoja_032054, glysoja_032098, glysoja_032145, glysoja_032271, glysoja_032350, glysoja_032365, glysoja_032401, glysoja_032407, glysoja_032451, glysoja_032462, glysoja_032474, glysoja_032494, glysoja_032501, glysoja_032510, glysoja_032519, glysoja_032532, glysoja_032541, glysoja_032549, glysoja_032567, glysoja_032603, glysoja_032607, glysoja_032710, glysoja_032741,
glysoja_032744, glysoja_032757, glysoja_032838, glysoja_032867, glysoja_032907, glysoja_032914, glysoja_032931, glysoja_032932, glysoja_032962, glysoja_033056, glysoja_033058, glysoja_033090, glysoja_033112, glysoja_033113, glysoja_033117, glysoja_033141, glysoja_033247, glysoja_033264, glysoja_033266, glysoja_033334, glysoja_033350, glysoja_033366, glysoja_033467, glysoja_033475, glysoja_033479,
glysoja_033483, glysoja_033516, glysoja_033528, glysoja_033593, glysoja_033610, glysoja_033656, glysoja_033733, glysoja_033734, glysoja_033752, glysoja_033782, glysoja_033790, glysoja_033956, glysoja_033994, glysoja_034015, glysoja_034113, glysoja_034136, glysoja_034139, glysoja_034152, glysoja_034170, glysoja_034186, glysoja_034193, glysoja_034210, glysoja_034221, glysoja_034308, glysoja_034395,
glysoja_034459, glysoja_034463, glysoja_034501, glysoja_034536, glysoja_034548, glysoja_034569, glysoja_034570, glysoja_034599, glysoja_034622, glysoja_034725, glysoja_034737, glysoja_034774, glysoja_034781, glysoja_034794, glysoja_034808, glysoja_034826, glysoja_034839, glysoja_034968, glysoja_034979, glysoja_035050, glysoja_035066, glysoja_035075, glysoja_035109, glysoja_035170, glysoja_035200,
glysoja_035217, glysoja_035278, glysoja_035289, glysoja_035486, glysoja_035569, glysoja_035572, glysoja_035582, glysoja_035629, glysoja_035650, glysoja_035656, glysoja_035658, glysoja_035710, glysoja_035724, glysoja_035736, glysoja_035769, glysoja_035804, glysoja_035825, glysoja_035863, glysoja_035864, glysoja_035887, glysoja_035893, glysoja_035932, glysoja_035939, glysoja_035940, glysoja_035981,
glysoja_035996, glysoja_035998, glysoja_036085, glysoja_036115, glysoja_036134, glysoja_036135, glysoja_036200, glysoja_036229, glysoja_036250, glysoja_036300, glysoja_036352, glysoja_036358, glysoja_036370, glysoja_036429, glysoja_036434, glysoja_036436, glysoja_036460, glysoja_036469, glysoja_036505, glysoja_036510, glysoja_036535, glysoja_036566, glysoja_036591, glysoja_036699, glysoja_036737,
glysoja_036753, glysoja_036760, glysoja_036798, glysoja_036873, glysoja_036898, glysoja_036899, glysoja_037000, glysoja_037012, glysoja_037093, glysoja_037137, glysoja_037226, glysoja_037229, glysoja_037232, glysoja_037286, glysoja_037327, glysoja_037360, glysoja_037414, glysoja_037438, glysoja_037506, glysoja_037510, glysoja_037585, glysoja_037604, glysoja_037635, glysoja_037663, glysoja_037698,
glysoja_037796, glysoja_037844, glysoja_037896, glysoja_038005, glysoja_038061, glysoja_038186, glysoja_038203, glysoja_038209, glysoja_038213, glysoja_038220, glysoja_038231, glysoja_038275, glysoja_038299, glysoja_038306, glysoja_038311, glysoja_038376, glysoja_038399, glysoja_038400, glysoja_038452, glysoja_038472, glysoja_038512, glysoja_038617, glysoja_038634, glysoja_038678, glysoja_038694,
glysoja_038715, glysoja_038734, glysoja_038749, glysoja_038768, glysoja_038781, glysoja_038823, glysoja_038885, glysoja_038914, glysoja_038958, glysoja_038965, glysoja_038980, glysoja_038981, glysoja_039002, glysoja_039191, glysoja_039315, glysoja_039336, glysoja_039362, glysoja_039380, glysoja_039388, glysoja_039417, glysoja_039457, glysoja_039458, glysoja_039481, glysoja_039502, glysoja_039514,
glysoja_039522, glysoja_039526, glysoja_039542, glysoja_039584, glysoja_039630, glysoja_039639, glysoja_039640, glysoja_039641, glysoja_039661, glysoja_039719, glysoja_039754, glysoja_039764, glysoja_039767, glysoja_039780, glysoja_039786, glysoja_039869, glysoja_039980, glysoja_039985, glysoja_040194, glysoja_040204, glysoja_040224, glysoja_040225, glysoja_040316, glysoja_040323, glysoja_040338,
glysoja_040362, glysoja_040365, glysoja_040370, glysoja_040397, glysoja_040399, glysoja_040422, glysoja_040424, glysoja_040433, glysoja_040447, glysoja_040502, glysoja_040507, glysoja_040510, glysoja_040514, glysoja_040526, glysoja_040543, glysoja_040576, glysoja_040579, glysoja_040603, glysoja_040609, glysoja_040630, glysoja_040645, glysoja_040669, glysoja_040738, glysoja_040739, glysoja_040758,
glysoja_040781, glysoja_040783, glysoja_040876, glysoja_041005, glysoja_041006, glysoja_041008, glysoja_041037, glysoja_041065, glysoja_041095, glysoja_041101, glysoja_041135, glysoja_041136, glysoja_041152, glysoja_041153, glysoja_041163, glysoja_041174, glysoja_041196, glysoja_041229, glysoja_041277, glysoja_041280, glysoja_041295, glysoja_041313, glysoja_041364, glysoja_041367, glysoja_041440,
glysoja_041441, glysoja_041452, glysoja_041479, glysoja_041491, glysoja_041492, glysoja_041533, glysoja_041550, glysoja_041575, glysoja_041627, glysoja_041629, glysoja_041631, glysoja_041650, glysoja_041661, glysoja_041664, glysoja_041680, glysoja_041695, glysoja_041710, glysoja_041712, glysoja_041732, glysoja_041753, glysoja_041793, glysoja_041850, glysoja_041863, glysoja_041929, glysoja_041936,
glysoja_041945, glysoja_041962, glysoja_042010, glysoja_042042, glysoja_042094, glysoja_042175, glysoja_042176, glysoja_042192, glysoja_042198, glysoja_042213, glysoja_042214, glysoja_042230, glysoja_042275, glysoja_042282, glysoja_042325, glysoja_042340, glysoja_042353, glysoja_042404, glysoja_042405, glysoja_042464, glysoja_042472, glysoja_042486, glysoja_042497, glysoja_042522, glysoja_042533,
glysoja_042558, glysoja_042563, glysoja_042564, glysoja_042631, glysoja_042666, glysoja_042689, glysoja_042707, glysoja_042710, glysoja_042783, glysoja_042792, glysoja_042816, glysoja_042820, glysoja_042844, glysoja_042857, glysoja_042863, glysoja_042937, glysoja_042986, glysoja_043013, glysoja_043084, glysoja_043109, glysoja_043143, glysoja_043197, glysoja_043212, glysoja_043235, glysoja_043246,
glysoja_043248, glysoja_043298, glysoja_043300, glysoja_043401, glysoja_043402, glysoja_043449, glysoja_043475, glysoja_043486, glysoja_043517, glysoja_043523, glysoja_043548, glysoja_043558, glysoja_043578, glysoja_043595, glysoja_043620, glysoja_043676, glysoja_043686, glysoja_043724, glysoja_043728, glysoja_043743, glysoja_043755, glysoja_043832, glysoja_043855, glysoja_043857, glysoja_043862,
glysoja_043926, glysoja_043938, glysoja_043953, glysoja_043983, glysoja_044007, glysoja_044082, glysoja_044084, glysoja_044100, glysoja_044113, glysoja_044229, glysoja_044317, glysoja_044323, glysoja_044337, glysoja_044339, glysoja_044352, glysoja_044358, glysoja_044414, glysoja_044417, glysoja_044422, glysoja_044434, glysoja_044436, glysoja_044456, glysoja_044479, glysoja_044518, glysoja_044524,
glysoja_044526, glysoja_044602, glysoja_044647, glysoja_044658, glysoja_044673, glysoja_044694, glysoja_044760, glysoja_044776, glysoja_044800, glysoja_044801, glysoja_044802, glysoja_044810, glysoja_044826, glysoja_044852, glysoja_044881, glysoja_044927, glysoja_044931, glysoja_044972, glysoja_045052, glysoja_045094, glysoja_045119, glysoja_045175, glysoja_045249, glysoja_045312, glysoja_045369,
glysoja_045373, glysoja_045386, glysoja_045407, glysoja_045408, glysoja_045429, glysoja_045436, glysoja_045454, glysoja_045460, glysoja_045479, glysoja_045482, glysoja_045498, glysoja_045564, glysoja_045600, glysoja_045645, glysoja_045664, glysoja_045686, glysoja_045769, glysoja_045806, glysoja_045819, glysoja_045883, glysoja_045897, glysoja_045904, glysoja_045933, glysoja_045943, glysoja_045994,
glysoja_046012, glysoja_046026, glysoja_046090, glysoja_046220, glysoja_046225, glysoja_046250, glysoja_046379, glysoja_046398, glysoja_046439, glysoja_046464, glysoja_046468, glysoja_046475, glysoja_046478, glysoja_046519, glysoja_046541, glysoja_046599, glysoja_046605, glysoja_046622, glysoja_046630, glysoja_046644, glysoja_046804, glysoja_046810, glysoja_046864, glysoja_046877, glysoja_046879,
glysoja_046931, glysoja_046941, glysoja_047014, glysoja_047037, glysoja_047046, glysoja_047052, glysoja_047175, glysoja_047177, glysoja_047205, glysoja_047212, glysoja_047225, glysoja_047229, glysoja_047255, glysoja_047306, glysoja_047327, glysoja_047342, glysoja_047386, glysoja_047388, glysoja_047425, glysoja_047434, glysoja_047436, glysoja_047457, glysoja_047521, glysoja_047524, glysoja_047548,
glysoja_047551, glysoja_047557, glysoja_047662, glysoja_047695, glysoja_047699, glysoja_047746, glysoja_047749, glysoja_047766, glysoja_047787, glysoja_047821, glysoja_047831, glysoja_047887, glysoja_047967, glysoja_047980, glysoja_047989, glysoja_047998, glysoja_048050, glysoja_048056, glysoja_048061, glysoja_048093, glysoja_048094, glysoja_048111, glysoja_048118, glysoja_048122, glysoja_048146,
glysoja_048168, glysoja_048175, glysoja_048188, glysoja_048216, glysoja_048245, glysoja_048279, glysoja_048312, glysoja_048316, glysoja_048347, glysoja_048452, glysoja_048463, glysoja_048484, glysoja_048497, glysoja_048499, glysoja_048500, glysoja_048551, glysoja_048567, glysoja_048585, glysoja_048589, glysoja_048599, glysoja_048615, glysoja_048632, glysoja_048639, glysoja_048670, glysoja_048693,
glysoja_048771, glysoja_048782, glysoja_048796, glysoja_048798, glysoja_048806, glysoja_048817, glysoja_048820, glysoja_048827, glysoja_048835, glysoja_048863, glysoja_048864, glysoja_048896, glysoja_048925, glysoja_048926, glysoja_048942, glysoja_048950, glysoja_048990, glysoja_048992, glysoja_049041, glysoja_049067, glysoja_049077, glysoja_049114, glysoja_049137, glysoja_049140, glysoja_049197,
glysoja_049198, glysoja_049208, glysoja_049214, glysoja_049227, glysoja_049248, glysoja_049288, glysoja_049299, glysoja_049302, glysoja_049339, glysoja_049389, glysoja_049397, glysoja_049419, glysoja_049430, glysoja_049509, glysoja_049579, glysoja_049603, glysoja_049612, glysoja_049633, glysoja_049655, glysoja_049659, glysoja_049675, glysoja_049684, glysoja_049685, glysoja_049698, glysoja_049699,
glysoja_049826, glysoja_049842, glysoja_049845, glysoja_049885, glysoja_049906, glysoja_049917, glysoja_049933, glysoja_049971, glysoja_049994, glysoja_050036, glysoja_050079, glysoja_050088, glysoja_050094, glysoja_050095, glysoja_050104, glysoja_050107, glysoja_050112, glysoja_050118, glysoja_050160, glysoja_050171, glysoja_050172, glysoja_050191, glysoja_050199, glysoja_050201, glysoja_050203,
glysoja_050247, glysoja_050302, glysoja_050372, glysoja_050373, glysoja_050396
